AGORA2 Eggerthella lenta W1BHI6: Fatty acid oxidation
Organism: Eggerthella lenta W1BHI6
5 reactions and 12 genes.

1. O-Acylcarnitine acylhydrolase (ACAH)
   H2O + O-Acylcarnitine <=> R total + L-Carnitine + H+  (cytosol)
   Genes: Eggerthella_lenta_W1BHI6.CDS.663 or Eggerthella_lenta_W1BHI6.CDS.663_CDS

2. crotonobetainyl-CoA: carnitine CoA transferase (CRNCBCT), EC 2.8.3.21
   L-Carnitine + crotonobetainyl-CoA <=> L-Carnitinyl-CoA + crotonobetaine  (cytosol)
   Genes: Eggerthella_lenta_W1BHI6.CDS.2153 or Eggerthella_lenta_W1BHI6.CDS.2153_CDS

3. Acetyl Coenzyme A Acp Transacylase (ACOATA), EC 2.3.1.38
   acyl carrier protein + Acetyl-CoA <=> Acetyl-ACP + CoA  (cytosol)
   Genes: (Eggerthella_lenta_W1BHI6.CDS.1738 or Eggerthella_lenta_W1BHI6.CDS.1738_CDS) and (Eggerthella_lenta_W1BHI6.CDS.1346 or Eggerthella_lenta_W1BHI6.CDS.1346_CDS)

4. Malonyl Coenzyme A-Acp Transacylase (MCOATA), EC 2.3.1.85
   acyl carrier protein + Malonyl-CoA <=> CoA + Malonyl-[acyl-carrier protein]  (cytosol)
   Genes: Eggerthella_lenta_W1BHI6.CDS.1736_CDS or Eggerthella_lenta_W1BHI6.CDS.1736

5. Palmitoyl-CoA:retinol O-acyltransferase (PCOAAT)
   O2 + Palmitoyl-CoA (n-C16:0CoA) + All-trans-Retinol => Retinyl Palmitate + CoA + H2O  (cytosol)
   Genes: Eggerthella_lenta_W1BHI6.CDS.436_CDS or Eggerthella_lenta_W1BHI6.CDS.436

Genes: Eggerthella_lenta_W1BHI6.CDS.663, Eggerthella_lenta_W1BHI6.CDS.663_CDS, Eggerthella_lenta_W1BHI6.CDS.1738, Eggerthella_lenta_W1BHI6.CDS.1738_CDS, Eggerthella_lenta_W1BHI6.CDS.1346, Eggerthella_lenta_W1BHI6.CDS.1346_CDS, Eggerthella_lenta_W1BHI6.CDS.2153, Eggerthella_lenta_W1BHI6.CDS.2153_CDS, Eggerthella_lenta_W1BHI6.CDS.1736_CDS, Eggerthella_lenta_W1BHI6.CDS.1736, Eggerthella_lenta_W1BHI6.CDS.436_CDS, Eggerthella_lenta_W1BHI6.CDS.436